Valine, leucine, and isoleucine metabolism in Acinetobacter guillouiae MSP4 18
Subsystem of AGORA2 Acinetobacter guillouiae MSP4 18, a genome-scale metabolic model of Acinetobacter guillouiae MSP4 18, version 2.01. It holds 31 reactions and 44 genes.

reaction | equation | compartment | EC | gene rule | PMID
(R)-2,3-Dihydroxy-3-methylpentanoate:NADP+ oxidoreductase | (R)-2,3-Dihydroxy-3-methylpentanoate + NADP+ ⇌ (R)-3-Hydroxy-3-methyl-2-oxopentanoate + H+ + NADPH | cytosol | 1.1.1.86 | L291_RS11815 | -
(S)-2-Aceto-2-hydroxybutanoate isomerase | (S)-2-Aceto-2-hydroxybutanoate ⇌ (R)-3-Hydroxy-3-methyl-2-oxopentanoate | cytosol | 1.1.1.86, 5.4.99.3 | L291_RS11815 | -
3-hydroxyisobutyryl-CoA hydrolase | (S)-3-Hydroxyisobutyryl-CoA + H2O → 3-hydroxy-2-methylpropanoate + CoA + H+ | cytosol | 3.1.2.4 | L291_RS13850 or L291_RS10820 | -
3 hydroxyisobutyrate dehydrogenase | 3-hydroxy-2-methylpropanoate + NAD+ → 2-methyl-3-oxopropanoate + H+ + NADH | cytosol | 1.1.1.31 | (L291_RS10800 or L291_RS07225) or (L291_RS21380 or L291_RS21975 or L291_RS14985 or L291_RS22045 or L291_RS10055) | -
methylmalonate-semialdehyde dehydrogenase | 2-methyl-3-oxopropanoate + CoA + NAD+ → CO2 + NADH + Propanoyl-CoA | cytosol | 1.2.1.27 | L291_RS19825 or L291_RS10795 or L291_RS16290 or L291_RS06670 | -
acyl-CoA dehydrogenase (Isobutiryl-CoA) | 2 isobutyryl-CoA(4-) + O2 → 2 2-Methylprop-2-enoyl-CoA + 2 H2O | cytosol | 1.3.8.1 | L291_RS21940 or L291_RS15320 or L291_RS15315 or L291_RS10060 or L291_RS21990 or L291_RS18700 or L291_RS10810 | -
2-Methylpropanoyl-coa[c]:(acceptor) 2,3-oxidoreductase | FAD + isobutyryl-CoA(4-) ⇌ 2-Methylprop-2-enoyl-CoA + FADH2 | cytosol | 1.3.8.1, 1.3.8.7, 1.3.99.12 | L291_RS18705 | -
dihydroxy-acid dehydratase (2,3-dihydroxy-3-methylbutanoate) | (R)-2,3-Dihydroxy-3-methylbutanoate → 3-methyl-2-oxobutanoate + H2O | cytosol | 4.2.1.9 | L291_RS17440 | -
3-methyl-2-oxobutanoate synthase | 3-Carboxy-3-hydroxy-4-methylpentanoate + CoA + H+ ⇌ 3-methyl-2-oxobutanoate + Acetyl-CoA + H2O | cytosol | 2.3.3.13, 4.1.3.12 | L291_RS09230 | -
Valine Transaminase | 2-Oxoglutarate + L-valine ⇌ 3-methyl-2-oxobutanoate + L-glutamate | cytosol | 2.6.1.42, 2.6.1.6 | L291_RS18395 | -
Isoleucine Transaminase | 2-Oxoglutarate + L-isoleucine ⇌ 3-methyl-2-oxopentanoate + L-glutamate | cytosol | 2.6.1.42 | L291_RS18395 | -
2-oxoisovalerate dehydrogenase (acylating; 3-methyl-2-oxopentanoate) | 3-methyl-2-oxopentanoate + CoA + NAD+ → 2-methylbutanoyl-CoA(4-) + CO2 + NADH | cytosol | 1.2.1.25 | - | -
(S)-2-methylbutanoyl-coa[c]:acceptor 2,3-oxidoreductase | 2-methylbutanoyl-CoA(4-) + FAD ⇌ 2-methylcrotonoyl-CoA(4-) + FADH2 | cytosol | 1.3.8.1, 1.3.8.7, 1.3.99.12 | L291_RS18705 | -
(S)-2-methylbutanoyl-CoA:oxygen 2,3-oxidoreductase | 2 2-methylbutanoyl-CoA(4-) + O2 → 2 2-methylcrotonoyl-CoA(4-) + 2 H2O | cytosol | 1.3.8.1 | (L291_RS09430 or L291_RS14460 or L291_RS11465 or L291_RS19505) or (L291_RS21990 or L291_RS10810 or L291_RS18700 or L291_RS21940 or L291_RS15320 or L291_RS10060 or L291_RS15315) | -
Leucine Transaminase | 2-Oxoglutarate + L-leucine ⇌ 4-methyl-2-oxopentanoate + L-glutamate | cytosol | 2.6.1.42, 2.6.1.6, 2.6.1.67 | L291_RS18395 | -
2-oxoisovalerate dehydrogenase (acylating; 4-methyl-2-oxopentaoate) | 4-methyl-2-oxopentanoate + CoA + NAD+ ⇌ CO2 + Isovaleryl-CoA + NADH | cytosol | 1.2.1.25 | - | -
Dihydroxy-acid dehydratase (2,3-dihydroxy-3-methylpentanoate) | (R)-2,3-Dihydroxy-3-methylpentanoate → 3-methyl-2-oxopentanoate + H2O | cytosol | 4.2.1.9 | L291_RS17440 | -
3-isopropylmalate dehydrogenase (EC 1.1.1.85) | 3-Carboxy-2-hydroxy-4-methylpentanoate + NAD+ ⇌ 3-Carboxy-4-methyl-2-oxopentanoate + H+ + NADH | cytosol | 1.1.1.85 | L291_RS07885 | -
2-Oxo-4-methyl-3-carboxypentanoate decarboxylation | 3-Carboxy-4-methyl-2-oxopentanoate + H+ → 4-methyl-2-oxopentanoate + CO2 | cytosol | 1.1.1.85 | - | -
3-isopropylmalate dehydratase | 3-Carboxy-2-hydroxy-4-methylpentanoate ⇌ 2-Isopropylmaleate + H2O | cytosol | 4.2.1.33 | L291_RS07875 or L291_RS07870 or (L291_RS07875 and L291_RS07870) | -
2-isopropylmalate hydratase | 2-Isopropylmaleate + H2O ⇌ 3-Carboxy-3-hydroxy-4-methylpentanoate | cytosol | 4.2.1.33 | L291_RS07875 or L291_RS07870 or (L291_RS07875 and L291_RS07870) | -
ketol-acid reductoisomerase (2,3-dihydroxy-3-methylbutanoate) | (R)-2,3-Dihydroxy-3-methylbutanoate + NADP+ ⇌ (S)-2-Acetolactate + H+ + NADPH | cytosol | 1.1.1.86 | L291_RS11815 | -
2-Acetolactate pyruvate-lyase (carboxylating) | (S)-2-Acetolactate + Thiamine diphosphate ⇌ Hydroxy ethyl Thiamin diphosphate + Pyruvate | cytosol | 2.2.1.6 | L291_RS11810 and L291_RS11805 | -
(S)-2-Aceto-2-hydroxybutanoate pyruvate-lyase (carboxylating) | 2-Oxobutanoate + Hydroxy ethyl Thiamin diphosphate ⇌ (S)-2-Aceto-2-hydroxybutanoate + Thiamine diphosphate | cytosol | 2.2.1.6 | L291_RS11805 and L291_RS11810 | -
pyruvatethiamin diphosphate acetaldehydetransferase | H+ + Pyruvate + Thiamine diphosphate → CO2 + Hydroxy ethyl Thiamin diphosphate | cytosol | 2.2.1.6 | (L291_RS11805 and L291_RS11810) or L291_RS02865 | -
Lipoamide synthase | S-Acetyldihydrolipoamide + Thiamine diphosphate → Hydroxy ethyl Thiamin diphosphate + lipoamide | cytosol | 1.2.4.1 | L291_RS02865 | -
(S)-2-Acetolactate isomerase | (S)-2-Acetolactate ⇌ 2-Oxo-3-hydroxyisovalerate | cytosol | 5.4.99.3, 1.1.1.86 | L291_RS11815 | -
ketol-acid reductoisomerase (2,3-dihydroxy-3-methylbutanoate) | (R)-2,3-Dihydroxy-3-methylbutanoate + NADP+ ⇌ 2-Oxo-3-hydroxyisovalerate + H+ + NADPH | cytosol | 1.1.1.86 | L291_RS11815 | -
2-Methylacetyl-CoA thiolase | 2-methylacetoacetyl-CoA(4-) + CoA → Acetyl-CoA + Propanoyl-CoA | cytosol | 2.3.1.16 | L291_RS14990 or L291_RS10420 or L291_RS10910 or L291_RS22075 or L291_RS21385 or L291_RS15510 or L291_RS07000 | -
methylmalonate-semialdehyde dehydrogenase (malonic semialdehyde) | CoA + 3-oxopropanoate + NAD+ → Acetyl-CoA + CO2 + NADH | cytosol | 1.2.1.27 | L291_RS06670 or L291_RS16290 or L291_RS10795 or L291_RS19825 | -
3-oxoacid CoA-transferase (Succinyl-CoA: acetoacetate) | Acetoacetate + Succinyl-CoA → Acetoacetyl-CoA + Succinate | cytosol | 2.8.3.5 | L291_RS22070 or L291_RS22065 | -

Genes: L291_RS11815, L291_RS18705, L291_RS13850, L291_RS10820, L291_RS09230, L291_RS11805, L291_RS11810, L291_RS02865, L291_RS09430, L291_RS14460, L291_RS11465, L291_RS19505, L291_RS21990, L291_RS10810, L291_RS18700, L291_RS21940, L291_RS15320, L291_RS10060, L291_RS15315, L291_RS17440, L291_RS10800, L291_RS07225, L291_RS21380, L291_RS21975, L291_RS14985, L291_RS22045, L291_RS10055, L291_RS18395, L291_RS07885, L291_RS07875, L291_RS07870, L291_RS14990, L291_RS10420, L291_RS10910, L291_RS22075, L291_RS21385, L291_RS15510, L291_RS07000, L291_RS19825, L291_RS10795, L291_RS16290, L291_RS06670, L291_RS22070, L291_RS22065